CTP biosynthesis via de novo pathway in Empedobacter tilapiae

Class: Pyrimidine metabolism. Proteins placed by automatic annotation (unreviewed entries).

Sub-pathway: UDP from UMP (UMPK route)
Step 1 of 1: UMP kinase (EC 2.7.4.22). Genes: pyrH (E4J94_07125, A0A4Z1B938)
  UMP + ATP = UDP + ADP [RHEA:24400]

Sub-pathway: CTP from UDP
Step 2 of 2: CTP synthase (glutamine hydrolyzing) (EC 6.3.4.2). Genes: pyrG (E4J94_07840, A0A4Z1BMU7)
  UTP + L-glutamine + ATP + H2O = CTP + L-glutamate + ADP + phosphate + 2 H(+) [RHEA:26426]
  UTP + NH4(+) + ATP = CTP + ADP + phosphate + 2 H(+) [RHEA:16597]
  L-glutamine + H2O = L-glutamate + NH4(+) [RHEA:15889]
